A KEGG organism pathway
Organism: Pieris napi (green-veined white) (Eukaryotes > Animals > Insects > Lepidoptera)
Projected from a reference pathway through KEGG orthologs, so not all of it need apply to this organism.

Reactions:
- Succinate + Quinone => Fumarate + Hydroquinone. Quinone + Succinate <=> Hydroquinone + Fumarate (R02164, EC 1.3.5.1). Catalysed by succinate dehydrogenase (ubiquinone) flavoprotein subunit: SdhA (125060688), 125062867; succinate dehydrogenase (ubiquinone) iron-sulfur subunit: 125051795, SdhB (125063492); succinate dehydrogenase (ubiquinone) cytochrome b560 subunit: 125052452; succinate dehydrogenase (ubiquinone) membrane anchor subunit: SdhD (125054403).
- Ubiquinone + NADH + H+ => Ubiquinol + NAD+. Ubiquinone + NADH + H+ + 4 H+ <=> Ubiquinol + NAD+ + 4 H+ (R11945, EC 7.1.1.2). Catalysed by NADH-ubiquinone oxidoreductase chain 1: ND1 (60241357); NADH-ubiquinone oxidoreductase chain 2: 125062050, ND2 (60241340); NADH-ubiquinone oxidoreductase chain 3: ND3 (60241347); NADH-ubiquinone oxidoreductase chain 4: ND4 (60241354); NADH-ubiquinone oxidoreductase chain 4L: ND4L (60241333); NADH-ubiquinone oxidoreductase chain 5: ND5 (60241353); NADH-ubiquinone oxidoreductase chain 6: ND6 (60241356); NADH dehydrogenase (ubiquinone) Fe-S protein 1: 125057633, ND-75 (125063663); NADH dehydrogenase (ubiquinone) Fe-S protein 2: ND-49 (125055356), 125056544; NADH dehydrogenase (ubiquinone) Fe-S protein 3: 125052749, ND-30 (125063034); NADH dehydrogenase (ubiquinone) Fe-S protein 7: 125049059, 125063313; NADH dehydrogenase (ubiquinone) Fe-S protein 8: 125062142, Ndufs8 (125049650); NADH dehydrogenase (ubiquinone) flavoprotein 1: ND-51 (125050993); NADH dehydrogenase (ubiquinone) flavoprotein 2: 125053070, ND-24 (125057042).
- Ubiquinone + Succinate <=> Ubiquinol + Fumarate (R13223, EC 1.3.5.1). Catalysed by succinate dehydrogenase (ubiquinone) flavoprotein subunit: SdhA, 125062867; succinate dehydrogenase (ubiquinone) iron-sulfur subunit: 125051795, SdhB.

Other genes on the map:
- ND-18 (125057145): NADH dehydrogenase [ubiquinone] iron-sulfur protein 4, mitochondrial [K03937]
- ND-15 (125050840): NADH dehydrogenase [ubiquinone] iron-sulfur protein 5 [K03938]
- ND-13A (125056520): probable NADH dehydrogenase [ubiquinone] iron-sulfur protein 6, mitochondrial [K03939]
- ND-B8 (125050868): NADH dehydrogenase [ubiquinone] 1 alpha subcomplex subunit 2 [K03946]
- ND-MLRQ (125049526): cytochrome c oxidase subunit NDUFA4 [K03948]
- ND-13B (125050635): NADH dehydrogenase [ubiquinone] 1 alpha subcomplex subunit 5 [K03949]
- ND-B14 (125053763): NADH dehydrogenase [ubiquinone] 1 alpha subcomplex subunit 6 [K03950]
- 125053740: NADH dehydrogenase [ubiquinone] 1 alpha subcomplex subunit 7-like [K03951]
- 125055002: NADH dehydrogenase [ubiquinone] 1 alpha subcomplex subunit 8-like [K03952]
- 125049358: NADH dehydrogenase [ubiquinone] 1 alpha subcomplex subunit 8-like [K03952]
- ND-39 (125061236): NADH dehydrogenase [ubiquinone] 1 alpha subcomplex subunit 9, mitochondrial [K03953]
- ND-42 (125050510): NADH dehydrogenase [ubiquinone] 1 alpha subcomplex subunit 10, mitochondrial [K03954]
- ND-ACP (125049073): acyl carrier protein, mitochondrial isoform X1 [K03955]
- ND-B14.7 (125057453): NADH dehydrogenase [ubiquinone] 1 alpha subcomplex subunit 11 [K03956]
- ND-B17.2 (125055013): probable NADH dehydrogenase [ubiquinone] 1 alpha subcomplex subunit 12 [K11352]
- 125062594: probable NADH dehydrogenase [ubiquinone] 1 alpha subcomplex subunit 12 [K11352]
- ND-B16.6 (125050495): NADH dehydrogenase [ubiquinone] 1 alpha subcomplex subunit 13 [K11353]
- ND-MNLL (125062742): uncharacterized protein LOC125062742 [K03957]
- 125063363: NADH dehydrogenase [ubiquinone] 1 beta subcomplex subunit 2, mitochondrial-like [K03958]
- ND-SGDH (125063696): NADH dehydrogenase [ubiquinone] 1 beta subcomplex subunit 5, mitochondrial [K03961]
- 125050536: NADH dehydrogenase [ubiquinone] 1 beta subcomplex subunit 6-like [K03962]
- ND-B17 (125051081): NADH dehydrogenase [ubiquinone] 1 beta subcomplex subunit 6-like [K03962]
- ND-B18 (125056198): NADH dehydrogenase [ubiquinone] 1 beta subcomplex subunit 7-like [K03963]
- 125062530: NADH dehydrogenase [ubiquinone] 1 beta subcomplex subunit 7-like [K03963]
- ND-ASHI (125056074): NADH dehydrogenase [ubiquinone] 1 beta subcomplex subunit 8, mitochondrial [K03964]
- ND-B22 (125054049): NADH dehydrogenase [ubiquinone] 1 beta subcomplex subunit 9 [K03965]
- 125059810: NADH dehydrogenase [ubiquinone] 1 beta subcomplex subunit 9-like [K03965]
- ND-PDSW (125055492): NADH dehydrogenase [ubiquinone] 1 beta subcomplex subunit 10 [K03966]
- NP15.6 (125052816): NADH dehydrogenase [ubiquinone] 1 beta subcomplex subunit 11, mitochondrial [K11351]
- ND-B14.5B (125052460): NADH dehydrogenase [ubiquinone] 1 subunit C2 [K03968]
- RFeSP (125056099): cytochrome b-c1 complex subunit Rieske, mitochondrial [K00411; EC 7.1.1.8]
- 125063352: cytochrome b-c1 complex subunit Rieske, mitochondrial-like [K00411; EC 7.1.1.8]
- 125058699: LOW QUALITY PROTEIN: cytochrome b-like [K00412]
- 125062965: LOW QUALITY PROTEIN: cytochrome b-like [K00412]
- 125062966: LOW QUALITY PROTEIN: cytochrome b-like [K00412]
- CYTB (60241335): cytochrome b [K00412]
- Cyt-c1 (125057120): cytochrome c1, heme protein, mitochondrial [K00413]
- UQCR-C2 (125048678): cytochrome b-c1 complex subunit 2, mitochondrial-like [K00415]
- 125053502: cytochrome b-c1 complex subunit 6, mitochondrial-like [K00416]
- 125062950: cytochrome b-c1 complex subunit 7-like [K00417]
- Uccr (125051185): cytochrome b-c1 complex subunit 7-like [K00417]
- UQCR-Q (125061487): cytochrome b-c1 complex subunit 8 [K00418]
- ox (125062645): cytochrome b-c1 complex subunit 9 [K00419]
- Cox10 (125049503): protoheme IX farnesyltransferase, mitochondrial isoform X1 [K02257; EC 2.5.1.141]
- COX3 (60241329): cytochrome c oxidase subunit III [K02262]
- 125062956: LOW QUALITY PROTEIN: cytochrome c oxidase subunit 1-like [K02256; EC 7.1.1.9]
- 125062958: LOW QUALITY PROTEIN: cytochrome c oxidase subunit 1-like [K02256; EC 7.1.1.9]
- COX1 (60241343): cytochrome c oxidase subunit I [K02256; EC 7.1.1.9]
- 125062967: LOW QUALITY PROTEIN: cytochrome c oxidase subunit 2-like [K02261]
- 125062968: LOW QUALITY PROTEIN: cytochrome c oxidase subunit 2-like [K02261]
- COX2 (60241344): cytochrome c oxidase subunit II [K02261]
- 125059799: cytochrome c oxidase subunit 4 isoform 1, mitochondrial-like isoform X1 [K02263]
- 125059840: cytochrome c oxidase subunit 4 isoform 1, mitochondrial-like [K02263]
- COX5A (125059658): cytochrome c oxidase subunit 5A, mitochondrial [K02264]
- 125050277: cytochrome c oxidase subunit 5B, mitochondrial-like [K02265]
- 125049162: cytochrome c oxidase subunit 6A1, mitochondrial-like [K02266]
- cype (125050517): cytochrome c oxidase subunit 6C-like [K02268]
- 125052578: uncharacterized protein LOC125052578 [K02270]
- 125055529: cytochrome c oxidase subunit 7C, mitochondrial-like [K02272]
- Cox11 (125048866): cytochrome c oxidase assembly protein COX11, mitochondrial [K02258]
- 125062156: cytochrome c oxidase assembly protein COX15 homolog [K02259; EC 1.17.99.9]
- 125060654: cytochrome c [K08738]
- blw (125058237): ATP synthase subunit alpha, mitochondrial [K02132]
- 125062878: ATP synthase subunit beta, mitochondrial-like [K02133; EC 7.1.2.2]
- 125063557: ATP synthase subunit beta, mitochondrial-like [K02133; EC 7.1.2.2]
- Atpsyn-beta (125063558): ATP synthase subunit beta, mitochondrial [K02133; EC 7.1.2.2]
- ATPsyngamma (125053036): ATP synthase subunit gamma, mitochondrial [K02136]
- 125062624: ATP synthase subunit gamma, mitochondrial-like [K02136]
- ATPsyndelta (125059794): ATP synthase subunit delta, mitochondrial [K02134]
- sun (125050911): protein stunted-like isoform X1 [K02135]
- ATPsynO (125056346): ATP synthase subunit O, mitochondrial [K02137]
- 125057055: ATP synthase subunit O, mitochondrial-like [K02137]
- ATP6 (60241328): ATP synthase F0 subunit 6 [K02126]
- ATPsynB (125053783): ATP synthase subunit b, mitochondrial isoform X1 [K02127]
- ATPsynC (125049826): ATP synthase lipid-binding protein, mitochondrial [K02128]
- 125051987: ATP synthase subunit d, mitochondrial-like [K02138]
- ATPsynD (125057415): ATP synthase subunit d, mitochondrial-like [K02138]
- ATPsynE (125058918): ATP synthase subunit e, mitochondrial [K02129]
- ATPsynF (125057700): putative ATP synthase subunit f, mitochondrial [K02130]
- ATPsynG (125059780): ATP synthase subunit g, mitochondrial [K02140]
- ATPsynCF6 (125054594): ATP synthase-coupling factor 6, mitochondrial [K02131]
- ATP8 (60241346): ATP synthase F0 subunit 8 [K02125]
- 125060254: V-type proton ATPase catalytic subunit A [K02145; EC 7.1.2.2]
- Vha55 (125054944): V-type proton ATPase subunit B [K02147]
- Vha44 (125053040): V-type proton ATPase subunit C [K02148]
- 125060252: V-type proton ATPase subunit D [K02149]
- 125050477: V-type proton ATPase subunit D-like [K02149]
- Vha26 (125053825): V-type proton ATPase subunit E [K02150]
- Vha14-1 (125052871): V-type proton ATPase subunit F [K02151]
- Vha13 (125059719): V-type proton ATPase subunit G [K02152]
- VhaSFD (125060723): V-type proton ATPase subunit H isoform X1 [K02144]
- 125052902: V-type proton ATPase 116 kDa subunit a 1-like [K02154]
- 125062814: V-type proton ATPase 116 kDa subunit a 1-like isoform X1 [K02154]
- 125063178: V-type proton ATPase 116 kDa subunit a 1-like isoform X1 [K02154]
- Vha100-2 (125063509): V-type proton ATPase 116 kDa subunit a 1 [K02154]
- VATPc (125059058): V-type proton ATPase 16 kDa proteolipid subunit c [K02155]
- VhaPPA1-1 (125060396): V-type proton ATPase 21 kDa proteolipid subunit c'' [K03661]
- VhaAC39-1 (125056908): V-type proton ATPase subunit d [K02146]
- 125058479: V-type proton ATPase subunit e 2-like [K02153]
- Nurf-38 (125053260): inorganic pyrophosphatase [K11726; EC 3.6.1.1]

Name of this pathway: Oxidative phosphorylation - Pieris napi (green-veined white)
KEGG pathway pnap00190
Class: Metabolism > Energy metabolism

Modules complete in this genome:
- NADH:ubiquinone oxidoreductase, mitochondria (M00142)
- NADH dehydrogenase (ubiquinone) Fe-S protein/flavoprotein complex, mitochondria (M00143)
- Succinate dehydrogenase (ubiquinone) (M00148)
- Cytochrome bc1 complex respiratory unit (M00151)
- F-type ATPase, eukaryotes (M00158)
